AGORA2 Lactobacillus plantarum ZJ316: Arginine and proline metabolism
Organism: Lactobacillus plantarum ZJ316
23 reactions and 33 genes.
Reactions are grouped by the subsystem they have in other AGORA2 strains.

1. 1-Pyrroline-4-hydroxy-2-carboxylate aminohydrolase (decyclizing), EC 3.5.4.22
   1-Pyrroline-4-hydroxy-2-carboxylate + H2O + H+ <-> 2,5-Dioxopentanoate + Ammonium  (cytoplasm)
   Genes: ZJ316_RS07135

2. 5-deoxyadenosine nuclosidase
   5-Deoxyadenosine + H2O -> 5-deoxyribose + Adenine  (cytoplasm)

3. N-acetylornithine carbamoyltransferase, EC 2.1.3.9
   N(2)-acetyl-L-ornithine + Carbamoyl phosphate -> N-Acetyl-L-citrulline + phosphate  (cytoplasm)
   Genes: WP_003646200.1 or ZJ316_RS00745 or ZJ316_RS05365 or WP_015380005.1

4. acetylornithine transaminase, EC 2.6.1.11
   N(2)-acetyl-L-ornithine + 2-Oxoglutarate <-> 2-acetamido-5-oxopentanoate + L-glutamate  (cytoplasm)
   Genes: 1284663.3.664_7.peg

5. glutamate 5-kinase, EC 2.7.2.11
   ATP + L-glutamate -> ADP + L-Glutamate 5-phosphate  (cytoplasm)
   Genes: 1284663.3.240.peg

6. Glutamate-5-semialdehyde dehydrogenase, reversible, EC 1.2.1.41
   L-Glutamate 5-phosphate + H+ + NADPH <-> L-Glutamate 5-semialdehyde + NADP+ + phosphate  (cytoplasm)
   Genes: 1284663.3.241.peg

7. ornithine transacetylase, EC 2.3.1.35
   N(2)-acetyl-L-ornithine + L-glutamate <-> N-acetyl-L-glutamate(2-) + Ornithine  (cytoplasm)
   Genes: 1284663.3.1872_17.peg or 1284663.3.2690_17.peg

8. acetylglutamate kinase, EC 2.7.2.8
   N-acetyl-L-glutamate(2-) + ATP -> N-acetyl-L-gamma-glutamyl phosphate(3-) + ADP  (cytoplasm)
   Genes: 1284663.3.665_19_1.peg

9. L-Arginine:glycine amidinotransferase
   4-Aminobutanoate + L-arginine <-> 4-Guanidinobutanoate + Ornithine  (cytoplasm)
   Genes: ZJ316_RS00750

10. Adenosylmethionine Decarboxylase, EC 4.1.1.50
   S-Adenosyl-L-methionine + H+ -> S-Adenosylmethioninamine + CO2  (cytoplasm)

11. amidase, EC 3.5.1.4
   4-Guanidinobutanamide + H2O -> 4-Guanidinobutanoate + Ammonium  (cytoplasm)
   Genes: ZJ316_RS02850

12. amidase, EC 3.5.1.4
   H2O + 2-Phenylacetamide -> Ammonium + phenylacetate  (cytoplasm)
   Genes: ZJ316_RS02850

13. amidase, EC 3.5.1.4
   Acetamide + H2O -> Acetate + Ammonium  (cytoplasm)
   Genes: ZJ316_RS02850

14. amidase, EC 3.5.1.4
   Acrylamide + H2O -> acrylate + Ammonium  (cytoplasm)
   Genes: ZJ316_RS02850

15. Creatinine iminohydrolase
   creatinine + H2O + H+ <-> N-Methylhydantoin + Ammonium  (cytoplasm)
   Genes: ZJ316_RS07145

16. L-Erythro-4-Hydroxyglutamate:2-Oxoglutarate Aminotransferase, EC 2.6.1.1
   2-Oxoglutarate + erythro-4-hydroxy-L-glutamate(1-) -> 4-hydroxy-2-oxoglutarate(2-) + L-glutamate  (cytoplasm)
   Genes: ZJ316_RS04430 or WP_043992579.1 or ZJ316_RS08330 or C7M33_RS13670 [WP_016511714.1] or ZJ316_RS12405 or ZJ316_RS13235 or ZJ316_RS12685 or ZJ316_RS06235 or ZJ316_RS07040 or ZJ316_RS07030 or ZJ316_RS12410 or C7M33_RS04490 [WP_003642438.1]

17. gamma-glutamyl-gamma aminobutyric acid dehydrogenase, EC 1.2.1.-
   gamma-glutamyl-gamma-butyraldehyde + H2O + NADP+ <-> gamma-glutamyl-gamma aminobutyric acid + 2 H+ + NADPH  (cytoplasm)
   Genes: ZJ316_RS12010 or C7M33_RS01970 [WP_003642703.1]

18. Gamma-glutamyl-gamma aminobutyric acid dehydrogenase, NAD, EC 1.2.1.-
   gamma-glutamyl-gamma-butyraldehyde + H2O + NAD+ <-> gamma-glutamyl-gamma aminobutyric acid + 2 H+ + NADH  (cytoplasm)
   Genes: C7M33_RS01970 [WP_003642703.1] or ZJ316_RS12010

19. methylthioadenosine nucleosidase, EC 3.2.2.16
   5-Methylthioadenosine + H2O -> 5-Methylthio-D-ribose + Adenine  (cytoplasm)
   Genes: ZJ316_RS10405 and ZJ316_RS10405

20. L-ProlineNADP+ 5-oxidoreductase, EC 1.5.1.2
   NADP+ + L-proline <-> 1-Pyrroline-5-carboxylate + 2 H+ + NADPH  (cytoplasm)
   Genes: WP_003640895.1 or ZJ316_RS03390

21. L-ProlineNAD+ 5-Oxidoreductase, EC 1.5.1.2, 1.5.99.8
   NAD+ + L-proline -> 1-Pyrroline-5-carboxylate + 2 H+ + NADH  (cytoplasm)
   Genes: ZJ316_RS03390 or WP_003640895.1

22. Spermidine:putrescine 4-aminobutyltransferase
   Putrescine + Spermidine <-> trimethylenediaminium + Homospermidine  (cytoplasm)
   Genes: ZJ316_RS12200 or WP_013355804.1

23. Putrescine:putrescine 4-aminobutyltransferase (ammonia-forming)
   2 Putrescine <-> Homospermidine + Ammonium  (cytoplasm)
   Genes: ZJ316_RS12200 or WP_013355804.1

Genes: ZJ316_RS07135, 1284663.3.665_19_1.peg, WP_003646200.1, ZJ316_RS00745, ZJ316_RS05365, WP_015380005.1, 1284663.3.664_7.peg, ZJ316_RS02850, ZJ316_RS00750, ZJ316_RS07145, ZJ316_RS04430, WP_043992579.1, ZJ316_RS08330, C7M33_RS13670, ZJ316_RS12405, ZJ316_RS13235, ZJ316_RS12685, ZJ316_RS06235, ZJ316_RS07040, ZJ316_RS07030, ZJ316_RS12410, C7M33_RS04490, 1284663.3.241.peg, ZJ316_RS12010, C7M33_RS01970, 1284663.3.240.peg, ZJ316_RS10405, 1284663.3.1872_17.peg, 1284663.3.2690_17.peg, WP_003640895.1, ZJ316_RS03390, ZJ316_RS12200, WP_013355804.1